Pathway: Quorum sensing - Micromonospora cathayae
KEGG pathway mcay02024
Organism: Micromonospora cathayae (Prokaryotes > Bacteria > Actinomycetota > Micromonospora)
Genes are placed on KEGG's reference pathway by orthology. The organism may not use every step.
Only part of this genome's gene assignments is listed here.
Class: Cellular Processes > Cellular community - prokaryotes

[Genes]
PVK37_18345: pectate lyase [K01728; EC 4.2.2.2]
PVK37_20150: polysaccharide lyase family 1 protein [K01728; EC 4.2.2.2]
PVK37_23750: ABC transporter ATP-binding protein [K01996]
PVK37_02970: branched-chain amino acid ABC transporter permease [K01998]
PVK37_23765: branched-chain amino acid ABC transporter substrate-binding protein [K01999]
PVK37_01575: ABC transporter substrate-binding protein [K02035]
PVK37_09370: ABC transporter substrate-binding protein [K02035]
PVK37_10200: ABC transporter substrate-binding protein [K02035]
PVK37_24935: ABC transporter substrate-binding protein [K02035]
secA (PVK37_11625): preprotein translocase subunit SecA [K03070; EC 7.4.2.8]
secA2 (PVK37_18870): preprotein translocase subunit SecA [K03070; EC 7.4.2.8]
secE (PVK37_02625): preprotein translocase subunit SecE [K03073]
secG (PVK37_27745): preprotein translocase subunit SecG [K03075]
secY (PVK37_02440): preprotein translocase subunit SecY [K03076]
ffh (PVK37_13995): signal recognition particle subunit SRP54 [K03106; EC 3.6.5.4]
ftsY (PVK37_13970): fused signal recognition particle receptor [K03110]
yajC (PVK37_17410): preprotein translocase subunit YajC [K03210]
PVK37_20445: hypothetical protein [K06046; EC 6.2.1.19]
ribD (PVK37_17790): diaminohydroxyphosphoribosylaminopyrimidine deaminase / 5-amino-6-(5-phosphoribosylamino)uracil reductase [K11752; EC 3.5.4.26, 1.1.1.193]
